Target: TP53INP2
Organism: Homo sapiens
Evidence: text mining, prediction, high-throughput screens or automatic expansion of pathway diagrams; not curated as such by hand
Identifier: Q8IXH6
Protein name: Tumor protein p53-inducible nuclear protein 2

Text-mined or predicted regulation:
- Transcription factors without a cited paper, each regulates transcription of TP53INP2: CEBPA [HOCOMOCO, JASPAR, PAZAR, DoRothEA confidence C]; CTCF, EGR1, ESR1, FOS, GATA2, GATA3, MITF, STAT1, TFAP2C [PAZAR, DoRothEA confidence D]; ESRRA, FOXA2 [ENCODE-proximal]; FOXA1 [ENCODE-proximal, HOCOMOCO, JASPAR, PAZAR, DoRothEA confidence C]; HNF4A [ENCODE-proximal, PAZAR, DoRothEA confidence D]; KLF13, NFYB, RFX5 [ReMap, DoRothEA confidence D]; RXRA [ENCODE-proximal, HOCOMOCO, ReMap, DoRothEA confidence C]